# Cytoskeleton organisation > actin and tubulin folding > post-CCT Tubulin folding pathway > TFC tubulin folding cofactors > cofactor (TFC-D)

Organism: Pisum sativum
Source: MapMan bin assignment (PLAZA 5.0)

Genes assigned to this bin (1):
- Psat6g230960

Identifier: 20.3.3.1.4
Parent bin: Cytoskeleton organisation > actin and tubulin folding > post-CCT Tubulin folding pathway > TFC tubulin folding cofactors
